One subsystem of Gut microbiome atlas model msp_0556, a genome-scale metabolic model of unclassified Clostridiales 4 (metagenomic species pangenome msp_0556): 7 reactions.
The model file names no subsystems; reactions are grouped by the subsystem or pathway that their identifiers have in BiGG, VMH, KEGG or MetaCyc, so a group may be only a fragment of its pathway.

reaction | equation | compartment | EC | gene rule | PMID
4-Hydroxybutanoate:NAD+ oxidoreductase | NADH + H+ + 4-Oxobutanoate => NAD + 4-Hydroxybutanoate | cytosol | 1.1.1.61 | - | -
acetyl-CoA: 4-hydroxybutanoate CoA transferase | Acetyl-CoA + 4-Hydroxybutanoate <=> Acetate + 4-Hydroxybutyryl-CoA | cytosol | 2.8.3.- | - | -
4-hydroxybutyryl-CoA dehydratase | 4-Hydroxybutyryl-CoA <=> H2O + 3-Butenoyl-CoA | cytosol | 4.2.1.120 | - | -
Vinylacetyl-CoA delta3-delta2-isomerase | 3-Butenoyl-CoA <=> Crotonyl-CoA | cytosol | 5.3.3.3 | - | -
ATP:butyrate 1-phosphotransferase | ADP + Butanoylphosphate => ATP + H+ + Butyrate | cytosol | 2.7.2.7 | - | -
rxn02527 | NADH + H+ + Butanal => NAD + n-Butanol | cytosol | 1.1.1.- | - | -
rxn02528 | NADPH + H+ + Butanal <=> NADP + n-Butanol | cytosol | 1.1.1.- | - | -

Subsystem: Butanoate metabolism